Organism: Ectothiorhodospira haloalkaliphila. Proteins placed by automatic annotation (unreviewed entries).

Sub-pathway: IMP from 5-formamido-1-(5-phospho-D-ribosyl)imidazole-4-carboxamide
Step 1 of 1: IMP cyclohydrolase (EC 3.5.4.10); phosphoribosylaminoimidazolecarboxamide formyltransferase (EC 2.1.2.3). Genes: purH (M911_01530, W8KEB1)
  IMP + H2O = 5-formamido-1-(5-phospho-D-ribosyl)imidazole-4-carboxamide [RHEA:18445]
  (6R)-10-formyltetrahydrofolate + 5-amino-1-(5-phospho-beta-D-ribosyl)imidazole-4-carboxamide = 5-formamido-1-(5-phospho-D-ribosyl)imidazole-4-carboxamide + (6S)-5,6,7,8-tetrahydrofolate [RHEA:22192]

Sub-pathway: N(1)-(5-phospho-D-ribosyl)glycinamide from 5-phospho-alpha-D-ribose 1-diphosphate
Step 1 of 2: amidophosphoribosyltransferase (EC 2.4.2.14). Genes: purF (M911_05995, W8KT97)
  5-phospho-beta-D-ribosylamine + L-glutamate + diphosphate = 5-phospho-alpha-D-ribose 1-diphosphate + L-glutamine + H2O [RHEA:14905]
Step 2 of 2: phosphoribosylamine--glycine ligase (EC 6.3.4.13). Genes: purD (M911_01525, W8KFZ5)
  5-phospho-beta-D-ribosylamine + glycine + ATP = N(1)-(5-phospho-beta-D-ribosyl)glycinamide + ADP + phosphate + H(+) [RHEA:17453]

Sub-pathway: N(2)-formyl-N(1)-(5-phospho-D-ribosyl)glycinamide from N(1)-(5-phospho-D-ribosyl)glycinamide (10-formyl THF route)
Step 1 of 1: phosphoribosylglycinamide formyltransferase 1 (EC 2.1.2.2). Genes: purN (M911_11500, W8KVV9)
  N(1)-(5-phospho-beta-D-ribosyl)glycinamide + (6R)-10-formyltetrahydrofolate = N(2)-formyl-N(1)-(5-phospho-beta-D-ribosyl)glycinamide + (6S)-5,6,7,8-tetrahydrofolate + H(+) [RHEA:15053]

Sub-pathway: 5-amino-1-(5-phospho-D-ribosyl)imidazole from N(2)-formyl-N(1)-(5-phospho-D-ribosyl)glycinamide
Step 1 of 2: phosphoribosylformylglycinamidine synthase (EC 6.3.5.3). Genes: purL (M911_07900, W8KU44)
  N(2)-formyl-N(1)-(5-phospho-beta-D-ribosyl)glycinamide + L-glutamine + ATP + H2O = 2-formamido-N(1)-(5-O-phospho-beta-D-ribosyl)acetamidine + L-glutamate + ADP + phosphate + H(+) [RHEA:17129]
Step 2 of 2: phosphoribosylformylglycinamidine cyclo-ligase (EC 6.3.3.1). Genes: purM (M911_11495, W8L767)
  2-formamido-N(1)-(5-O-phospho-beta-D-ribosyl)acetamidine + ATP = 5-amino-1-(5-phospho-beta-D-ribosyl)imidazole + ADP + phosphate + H(+) [RHEA:23032]

Sub-pathway: 5-amino-1-(5-phospho-D-ribosyl)imidazole-4-carboxylate from 5-amino-1-(5-phospho-D-ribosyl)imidazole (N5-CAIR route)
Step 1 of 2: 5-(carboxyamino)imidazole ribonucleotide synthase (EC 6.3.4.18). Genes: purK (M911_14715, W8KKA0)
  5-amino-1-(5-phospho-beta-D-ribosyl)imidazole + hydrogencarbonate + ATP = 5-carboxyamino-1-(5-phospho-D-ribosyl)imidazole + ADP + phosphate + 2 H(+) [RHEA:19317]
Step 2 of 2: 5-(carboxyamino)imidazole ribonucleotide mutase (EC 5.4.99.18). Genes: purE (M911_14720, W8L8N8)
  5-carboxyamino-1-(5-phospho-D-ribosyl)imidazole + H(+) = 5-amino-1-(5-phospho-D-ribosyl)imidazole-4-carboxylate [RHEA:13193]

Sub-pathway: 5-amino-1-(5-phospho-D-ribosyl)imidazole-4-carboxamide from 5-amino-1-(5-phospho-D-ribosyl)imidazole-4-carboxylate
Step 1 of 2: phosphoribosylaminoimidazolesuccinocarboxamide synthase (EC 6.3.2.6). Genes: purC (M911_14725, W8KXD5)
  5-amino-1-(5-phospho-D-ribosyl)imidazole-4-carboxylate + L-aspartate + ATP = (2S)-2-[5-amino-1-(5-phospho-beta-D-ribosyl)imidazole-4-carboxamido]succinate + ADP + phosphate + 2 H(+) [RHEA:22628]
Step 2 of 2: adenylosuccinate lyase (EC 4.3.2.2). Genes: M911_09085 (W8KHL3)
  N(6)-(1,2-dicarboxyethyl)-AMP = fumarate + AMP [RHEA:16853]
  (2S)-2-[5-amino-1-(5-phospho-beta-D-ribosyl)imidazole-4-carboxamido]succinate = 5-amino-1-(5-phospho-beta-D-ribosyl)imidazole-4-carboxamide + fumarate [RHEA:23920]

Sub-pathway: formate from 10-formyl-5,6,7,8-tetrahydrofolate
Step 1 of 1: formyltetrahydrofolate deformylase (EC 3.5.1.10). Genes: purU (M911_09530, W8L636)
  (6R)-10-formyltetrahydrofolate + H2O = (6S)-5,6,7,8-tetrahydrofolate + formate + H(+) [RHEA:19833]

Pathway: IMP biosynthesis via de novo pathway (purine metabolism) in Ectothiorhodospira haloalkaliphila.
